# Amino acid metabolism > biosynthesis > shikimate family > tryptophan > phosphoribosyanthranilate isomerase

Organism: Allium sativum
Source: MapMan bin assignment (PLAZA 5.0)

Genes assigned to this bin (1):
- Asa6G00923

Identifier: 4.1.5.3.3
Parent bin: Amino acid metabolism > biosynthesis > shikimate family > tryptophan
